DNA replication in Robbsia andropogonis

Class: Genetic information processing. Proteins placed by automatic annotation (unreviewed entries).

Member: ribonucleoside-diphosphate reductase (EC 1.17.4.1). Genes: WM40_13380 (A0A0F5JYY3), WM40_13385 (A0A0F5JZI5)
  a 2'-deoxyribonucleoside 5'-diphosphate + [thioredoxin]-disulfide + H2O = a ribonucleoside 5'-diphosphate + [thioredoxin]-dithiol [RHEA:23252]
